A KEGG organism pathway
Organism: Malaciobacter molluscorum (Prokaryotes > Bacteria > Campylobacterota > Malaciobacter)
Genes are placed on KEGG's reference pathway by orthology. The organism may not use every step.

Reaction sequence 1
(1) Pyruvate => (S)-2-Acetolactate. (S)-2-Acetolactate + CO2 <=> 2 Pyruvate (R00226, EC 2.2.1.6). Catalysed by acetolactate synthase I/II/III large subunit: ilvI (AMOL_1497), als (AMOL_2373); acetolactate synthase I/III small subunit: ilvH (AMOL_1496).
(2) (S)-2-Acetolactate <=> 3-Hydroxy-3-methyl-2-oxobutanoic acid (R05071, EC 1.1.1.86). Catalysed by ketol-acid reductoisomerase: ilvC (AMOL_2462).
(3) 3-Hydroxy-3-methyl-2-oxobutanoic acid <=> (R)-2,3-Dihydroxy-3-methylbutanoate. (R)-2,3-Dihydroxy-3-methylbutanoate + NADP+ <=> 3-Hydroxy-3-methyl-2-oxobutanoic acid + NADPH + H+ (R04440, EC 1.1.1.86). Catalysed by ketol-acid reductoisomerase: ilvC.
  Alternative to steps 2-3: (S)-2-Acetolactate => (R)-2,3-Dihydroxy-3-methylbutanoate. (R)-2,3-Dihydroxy-3-methylbutanoate + NADP+ <=> (S)-2-Acetolactate + NADPH + H+ (R04439, EC 1.1.1.86). Catalysed by ketol-acid reductoisomerase: ilvC.
(4) (R)-2,3-Dihydroxy-3-methylbutanoate => 3-Methyl-2-oxobutanoic acid. (R)-2,3-Dihydroxy-3-methylbutanoate <=> 3-Methyl-2-oxobutanoic acid + H2O (R04441, EC 4.2.1.9). Catalysed by dihydroxy-acid dehydratase: ilvD (AMOL_2547).
(5) 3-Methyl-2-oxobutanoic acid => L-Valine. L-Valine + 2-Oxoglutarate <=> 3-Methyl-2-oxobutanoic acid + L-Glutamate (R01214, EC 2.6.1.42). Catalysed by branched-chain amino acid aminotransferase: ilvE (AMOL_0152).
(6) New starting compound: 2-Oxobutanoate => (S)-2-Aceto-2-hydroxybutanoate. Pyruvate + 2-Oxobutanoate <=> (S)-2-Aceto-2-hydroxybutanoate + CO2 (R08648, EC 2.2.1.6). Catalysed by acetolactate synthase I/II/III large subunit: ilvI, als; acetolactate synthase I/III small subunit: ilvH.
(7) (S)-2-Aceto-2-hydroxybutanoate <=> (R)-3-Hydroxy-3-methyl-2-oxopentanoate (R05069, EC 1.1.1.86). Catalysed by ketol-acid reductoisomerase: ilvC.
(8) (R)-3-Hydroxy-3-methyl-2-oxopentanoate <=> (R)-2,3-Dihydroxy-3-methylpentanoate. (R)-2,3-Dihydroxy-3-methylpentanoate + NADP+ <=> (R)-3-Hydroxy-3-methyl-2-oxopentanoate + NADPH + H+ (R05068, EC 1.1.1.86). Catalysed by ketol-acid reductoisomerase: ilvC.
(9) (R)-2,3-Dihydroxy-3-methylpentanoate => (S)-3-Methyl-2-oxopentanoic acid. (R)-2,3-Dihydroxy-3-methylpentanoate <=> (S)-3-Methyl-2-oxopentanoic acid + H2O (R05070, EC 4.2.1.9). Catalysed by dihydroxy-acid dehydratase: ilvD.
(10) (S)-3-Methyl-2-oxopentanoic acid => L-Isoleucine. L-Isoleucine + 2-Oxoglutarate <=> (S)-3-Methyl-2-oxopentanoic acid + L-Glutamate (R02199, EC 2.6.1.42). Catalysed by branched-chain amino acid aminotransferase: ilvE.

Reaction sequence 2
(1) 3-Methyl-2-oxobutanoic acid + Acetyl-CoA => alpha-Isopropylmalate. alpha-Isopropylmalate + CoA <=> Acetyl-CoA + 3-Methyl-2-oxobutanoic acid + H2O (R01213, EC 2.3.3.13). Catalysed by 2-isopropylmalate synthase: leuA (AMOL_0507), leuAII (AMOL_0908).
(2) alpha-Isopropylmalate <=> (2R,3S)-3-Isopropylmalate. alpha-Isopropylmalate <=> 2-Isopropylmaleate + H2O (R03968, EC 4.2.1.33). Catalysed by 3-isopropylmalate/(R)-2-methylmalate dehydratase large subunit: leuC (AMOL_0209); 3-isopropylmalate/(R)-2-methylmalate dehydratase small subunit: leuD (AMOL_1132). Then: (2R,3S)-3-Isopropylmalate <=> 2-Isopropylmaleate + H2O (R04001, EC 4.2.1.33). Catalysed by 3-isopropylmalate/(R)-2-methylmalate dehydratase large subunit: leuC; 3-isopropylmalate/(R)-2-methylmalate dehydratase small subunit: leuD.
(3) (2R,3S)-3-Isopropylmalate => 4-Methyl-2-oxopentanoate. (2R,3S)-3-Isopropylmalate + NAD+ <=> (2S)-2-Isopropyl-3-oxosuccinate + NADH + H+ (R04426, EC 1.1.1.85). Catalysed by 3-isopropylmalate dehydrogenase: leuB (AMOL_1133). Then: 4-Methyl-2-oxopentanoate + CO2 <=> (2S)-2-Isopropyl-3-oxosuccinate (R01652). Non-enzymatic.

Reaction sequence 3 (genes listed for only part of it)
(1) Pyruvate => (R)-2-Methylmalate. Reaction R07399. No gene is listed for this step.
(2) (R)-2-Methylmalate => 2-Methylmaleate. (R)-2-Methylmalate <=> 2-Methylmaleate + H2O (R03896, EC 4.2.1.35). Catalysed by 3-isopropylmalate/(R)-2-methylmalate dehydratase large subunit: leuC; 3-isopropylmalate/(R)-2-methylmalate dehydratase small subunit: leuD.
(3) 2-Methylmaleate => D-erythro-3-Methylmalate. 2-Methylmaleate + H2O <=> D-erythro-3-Methylmalate (R03898, EC 4.2.1.35). Catalysed by 3-isopropylmalate/(R)-2-methylmalate dehydratase large subunit: leuC; 3-isopropylmalate/(R)-2-methylmalate dehydratase small subunit: leuD.
(4) D-erythro-3-Methylmalate => 2-Oxobutanoate. 2-Oxobutanoate + CO2 + NADH + H+ <=> D-erythro-3-Methylmalate + NAD+ (R00994, EC 1.1.1.85). Catalysed by 3-isopropylmalate dehydrogenase: leuB.

Further reactions
  L-Threonine => 2-Oxobutanoate. L-Threonine <=> 2-Oxobutanoate + Ammonia (R00996, EC 4.3.1.19). Catalysed by threonine dehydratase: ilvA (AMOL_0352).
  L-Leucine <=> 4-Methyl-2-oxopentanoate. L-Leucine + 2-Oxoglutarate <=> 4-Methyl-2-oxopentanoate + L-Glutamate (R01090, EC 2.6.1.42). Catalysed by branched-chain amino acid aminotransferase: ilvE.

This pathway is Valine, leucine and isoleucine biosynthesis - Malaciobacter molluscorum.
KEGG pathway amol00290
Class: Metabolism > Amino acid metabolism

Modules complete in this genome
  Valine/isoleucine biosynthesis, pyruvate => valine / 2-oxobutanoate => isoleucine (M00019)
  Isoleucine biosynthesis, threonine => 2-oxobutanoate => isoleucine (M00570)
  Leucine biosynthesis, 2-oxoisovalerate => 2-oxoisocaproate (M00432)
